Beta-ketoadipate pathway in Paucimonas lemoignei

Class: Aromatic compound metabolism. Proteins placed by automatic annotation (unreviewed entries).

Sub-pathway: 5-oxo-4,5-dihydro-2-furylacetate from catechol
Step 3 of 3: muconolactone Delta-isomerase (EC 5.3.3.4). Genes: EDC30_11522 (A0A4R3HQZ1)
  (S)-muconolactone = (4,5-dihydro-5-oxofuran-2-yl)-acetate [RHEA:12348]
